# Cell cycle organisation > cell cycle control > regulation > MuvB/DREAM regulatory complexes > E2F-DP dimer > component E2F

Organism: Triticum aestivum
Source: MapMan bin assignment (PLAZA 5.0)

Genes assigned to this bin (12):
LOC123038812 LOC123045420 LOC123048262 LOC123053255 LOC123102977 LOC123111126 LOC123120121 LOC123127442 LOC123137255 LOC123144532 LOC123184318 LOC123189172

Identifier: 13.1.2.1.4.1
Parent bin: Cell cycle organisation > cell cycle control > regulation > MuvB/DREAM regulatory complexes > E2F-DP dimer
